NAD(+) biosynthesis in Plasmodium gonderi

Class: Cofactor biosynthesis. Proteins placed by automatic annotation (unreviewed entries).

Sub-pathway: nicotinate D-ribonucleotide from nicotinate
Step 1 of 1: nicotinate phosphoribosyltransferase (EC 6.3.4.21). Genes: PGO_111900 (A0A1Y1JHN1)
  5-phospho-alpha-D-ribose 1-diphosphate + nicotinate + ATP + H2O = nicotinate beta-D-ribonucleotide + ADP + phosphate + diphosphate [RHEA:36163]

Not placed at a step:
Other members. Genes: PGO_072450 (A0A1Y1JDL4), PGO_122840 (A0A1Y1JIF3)
